MapMan bin: RNA processing > RNA surveillance > exosome complex > associated co-factor activities > RNA degradation surveillance factor (SOP1)
Species: Oropetium thomaeum
Database: MapMan bin assignment (PLAZA 5.0)
Identifier: 16.4.1.2.4
Parent bin: RNA processing > RNA surveillance > exosome complex > associated co-factor activities

Genes assigned to this bin (1):
- Ot_Chr2_g15811
